ADP-L-glycero-beta-D-manno-heptose biosynthesis in Candidatus Propionivibrio aalborgensis

Class: Nucleotide-sugar biosynthesis. Proteins placed by automatic annotation (unreviewed entries).

Sub-pathway: ADP-L-glycero-beta-D-manno-heptose from D-glycero-beta-D-manno-heptose 7-phosphate
Step 4 of 4: ADP-glyceromanno-heptose 6-epimerase (EC 5.1.3.20). Genes: waaD (PROAA_1090051, A0A1A8XHE7)
  ADP-D-glycero-beta-D-manno-heptose = ADP-L-glycero-beta-D-manno-heptose [RHEA:17577]
